Organism: Cenchrus purpureus
Source: MapMan bin assignment (PLAZA 5.0)

Genes assigned to this bin (3):
- GWHGAORA016368
- GWHGAORA017797
- GWHGAORA052607

MapMan bin: Lipid metabolism > fatty acid biosynthesis > acetyl-CoA carboxylation > monomeric acetyl-CoA carboxylase
Identifier: 5.1.3.1
Parent bin: Lipid metabolism > fatty acid biosynthesis > acetyl-CoA carboxylation
